A KEGG organism pathway
Organism: Vicugna pacos (alpaca) (Eukaryotes > Animals > Mammals > Artiodactyla)
The steps and any description are KEGG's general ones. This genome's genes are matched to them by orthology.

Interactions and regulation (reference wiring, genes placed by orthology)
LIF activates LIFR/IL6ST.
LIFR/IL6ST activates JAK1/JAK2/JAK3, GRB2 and PIK3CD group (PIK3CD, PIK3CB, PIK3CA, PIK3R1, PIK3R3, PIK3R2).
PIK3CD group indirectly activates AKT1/AKT3/AKT2.
GRB2 indirectly activates MAP2K1/MAP2K2.
MAP2K1/MAP2K2 activates MAPK1/MAPK3 by phosphorylation.
MAPK1/MAPK3 inhibits TBX3.
TBX3 induces expression of NANOG.
NANOG induces expression of POU5F1.
POU5F1 induces expression of SOX2.
SOX2 induces expression of NANOG.
JAK1/JAK2/JAK3 activates STAT3.
STAT3 induces expression of KLF4 and MYC.
KLF4 induces expression of SOX2.
INHBA group (INHBA, INHBB, INHBC, INHBE) activates ACVR1B group (ACVR1B, ACVR1C, ACVR2A, ACVR2B).
ACVR1B group activates SMAD2/SMAD3.
NODAL activates ACVR1B group.
BMP4/102544403 [BMP4] activates BMPR1A group (BMPR1A, BMPR1B, ACVR1, BMPR2).
BMPR1A group activates SMAD1/SMAD5/SMAD9.
BMPR1A group indirectly inhibits MAPK1/MAPK3 and MAPK12 group (MAPK12, MAPK11, MAPK14, MAPK13).
SMAD1/SMAD5/SMAD9 induces expression of DUSP9 and ID1/ID2/ID3.
SMAD1/SMAD5/SMAD9 binds SMAD4.
DUSP9 inhibits MAPK1/MAPK3.
WNT1 group (WNT1, WNT2B, WNT2, WNT3, WNT3A, WNT4, WNT5B, WNT5A, WNT6, WNT7A, WNT9A, WNT9B, WNT10A, WNT10B, WNT11, WNT16) activates FZD2 group (FZD2, FZD3, FZD4, FZD8, FZD5, FZD6, FZD1, FZD7, FZD10, FZD9).
FZD2 group activates DVL2/DVL3.
DVL2/DVL3 inhibits GSK3B.
GSK3B inhibits CTNNB1 by phosphorylation.
CTNNB1 inhibits TCF3.
TCF3 represses expression of ESRRB.
The complex of APC + AXIN1/AXIN2 + CTNNB1 activates TCF7.
SMAD2/SMAD3 binds SMAD4.
FGF2 activates FGFR1 group (FGFR1, FGFR2, FGFR3, FGFR4).
FGFR1 group activates HRAS/KRAS/NRAS and PIK3CD group.
HRAS/KRAS/NRAS activates RAF1.
RAF1 activates MAP2K1/MAP2K2 by phosphorylation.
IGF1 activates IGF1R.
IGF1R activates PIK3CD group.
WNT1 group activates FZD2 group.
GSK3B inhibits MYC by phosphorylation.

Genes
WNT2B (102525166): wingless-type MMTV integration site family, member 2 [K00182]
WNT2 (102528414): wingless-type MMTV integration site family, member 2 [K00182]
WNT3 (102525983): wingless-type MMTV integration site family, member 3 [K00312]
WNT3A (102526422): wingless-type MMTV integration site family, member 3 [K00312]
WNT4 (102531165): wingless-type MMTV integration site family, member 4 [K00408]
WNT5B (102538268): wingless-type MMTV integration site family, member 5 [K00444]
WNT5A (102541246): wingless-type MMTV integration site family, member 5 [K00444]
WNT6 (102527223): wingless-type MMTV integration site family, member 6 [K00445]
WNT7A (102539996): wingless-type MMTV integration site family, member 7 [K00572]
PIK3CD (102524821): phosphatidylinositol 4,5-bisphosphate 3-kinase catalytic subunit delta isoform [K00922; EC 2.7.1.153]
PIK3CB (102540289): phosphatidylinositol 4,5-bisphosphate 3-kinase catalytic subunit beta isoform [K00922; EC 2.7.1.153]
PIK3CA (102543068): phosphatidylinositol 4,5-bisphosphate 3-kinase catalytic subunit alpha isoform [K00922; EC 2.7.1.153]
WNT9A (102527455): wingless-type MMTV integration site family, member 9 [K01064]
WNT9B (102539386): wingless-type MMTV integration site family, member 9 [K01064]
WNT10A (102526964): wingless-type MMTV integration site family, member 10 [K01357]
WNT10B (102535141): wingless-type MMTV integration site family, member 10 [K01357]
WNT11 (102536488): wingless-type MMTV integration site family, member 11 [K01384]
WNT16 (102529643): wingless-type MMTV integration site family, member 16 [K01558]
APC (102536812): adenomatosis polyposis coli protein [K02085]
CTNNB1 (102544568): catenin beta-1 [K02105]
AXIN1 (102533258): axin 1 [K02157]
FZD2 (102544741): frizzled-2 [K02235]
FZD3 (102532915): frizzled-3 [K02329]
DVL2 (102538407): segment polarity protein dishevelled [K02353]
DVL3 (102542594): segment polarity protein dishevelled [K02353]
FZD4 (102534783): frizzled-4 [K02354]
FZD8 (102535832): LOW QUALITY PROTEIN: frizzled-8 [K02375]
FZD5 (102543719): frizzled-5 [K02375]
FZD6 (102533606): frizzled-6 [K02376]
FZD1 (102535683): frizzled-1 [K02432]
FZD7 (102544236): LOW QUALITY PROTEIN: frizzled-7 [K02432]
TCF7 (102537589): LOW QUALITY PROTEIN: transcription factor 7 [K02620]
PIK3R1 (102532395): phosphatidylinositol 3-kinase regulatory subunit alpha isoform X1 [K02649]
PIK3R3 (102536225): phosphoinositide-3-kinase regulatory subunit alpha/beta/delta [K02649]
PIK3R2 (102536302): phosphatidylinositol 3-kinase regulatory subunit beta [K02649]
HRAS (102525363): GTPase HRas isoform X1 [K02833]
FZD10 (102538933): frizzled-10 [K02842]
FZD9 (102544042): frizzled-9 [K02842]
GSK3B (102539918): glycogen synthase kinase-3 beta isoform X1 [K03083; EC 2.7.11.26]
WNT1 (102535386): wingless-type MMTV integration site family, member 1 [K03209]
FGFR1 (102531272): fibroblast growth factor receptor 1 isoform X3 [K04362; EC 2.7.10.1]
GRB2 (102532895): growth factor receptor-bound protein 2 [K04364]
RAF1 (102543308): RAF proto-oncogene serine/threonine-protein kinase isoform X1 [K04366; EC 2.7.11.1]
MAP2K1 (102530118): dual specificity mitogen-activated protein kinase kinase 1 [K04368; EC 2.7.12.2]
MAP2K2 (102534668): dual specificity mitogen-activated protein kinase kinase 2 [K04369; EC 2.7.12.2]
MAPK1 (102528720): mitogen-activated protein kinase 1 [K04371; EC 2.7.11.24]
MAPK3 (102536713): mitogen-activated protein kinase 3 [K04371; EC 2.7.11.24]
MYC (102541072): myc proto-oncogene protein [K04377]
AXIN2 (102543097): axin 2 [K04385]
MAPK12 (102525219): mitogen-activated protein kinase 12 isoform X7 [K04441; EC 2.7.11.24]
MAPK11 (102531650): mitogen-activated protein kinase 11 isoform X1 [K04441; EC 2.7.11.24]
MAPK14 (102540698): mitogen-activated protein kinase 14 [K04441; EC 2.7.11.24]
MAPK13 (102541290): mitogen-activated protein kinase 13 isoform X1 [K04441; EC 2.7.11.24]
JAK2 (102544515): tyrosine-protein kinase JAK2 [K04447; EC 2.7.10.2]
AKT1 (102526860): RAC-alpha serine/threonine-protein kinase isoform X1 [K04456; EC 2.7.11.1]
AKT3 (102542031): RAC-gamma serine/threonine-protein kinase isoform X1 [K04456; EC 2.7.11.1]
AKT2 (102546009): RAC-beta serine/threonine-protein kinase isoform X1 [K04456; EC 2.7.11.1]
SMAD2 (102538474): mothers against decapentaplegic homolog 2 isoform X1 [K04500]
SMAD4 (102532183): mothers against decapentaplegic homolog 4 [K04501]
BMP4 (102531340): bone morphogenetic protein 4 [K04662]
102544403: bone morphogenetic protein 4 [K04662]
NODAL (102536450): nodal [K04666]
INHBA (102543839): inhibin beta A chain [K04667]
102527003: left-right determination factor 2 isoform X1 [K04668]
ACVR2A (102524712): activin receptor type-2A [K04670; EC 2.7.11.30]
BMPR2 (102545718): bone morphogenetic protein receptor type-2 isoform X1 [K04671; EC 2.7.11.30]
BMPR1A (102538650): bone morphogenetic protein receptor type-1A [K04673; EC 2.7.11.30]
ACVR1 (102535686): activin receptor type-1 [K04675; EC 2.7.11.30]
SMAD1 (102530905): mothers against decapentaplegic homolog 1 [K04676]
ID1 (102531926): DNA-binding protein inhibitor ID1 [K04680]
STAT3 (102541847): signal transducer and activator of transcription 3 isoform X1 [K04692]
LIFR (102533589): leukemia inhibitory factor receptor [K05058]
IL6ST (102529144): interleukin-6 receptor subunit beta [K05060]
IGF1R (102535933): insulin-like growth factor 1 receptor [K05087; EC 2.7.10.1]
FGFR2 (102535372): fibroblast growth factor receptor 2 [K05093; EC 2.7.10.1]
FGFR3 (102531487): fibroblast growth factor receptor 3 isoform X6 [K05094; EC 2.7.10.1]
FGFR4 (102531088): fibroblast growth factor receptor 4 isoform X1 [K05095; EC 2.7.10.1]
LIF (102542826): leukemia inhibitory factor [K05419]
IGF1 (102527219): insulin-like growth factor I isoform X1 [K05459]
KRAS (102529990): GTPase KRas isoform X2 [K07827]
NRAS (102534785): GTPase NRas [K07828]
ONECUT1 (102525613): one cut domain, family member 1 (hepatocyte nuclear factor 6) [K08026]
PAX6 (102527521): paired box protein 6 [K08031]
ESRRB (102535841): estrogen-related receptor beta [K08553]
TCF3 (102545720): transcription factor E2-alpha [K09063]
HAND1 (102533629): heart-and neural crest derivatives-expressed protein 1 [K09071]
NEUROG1 (102524820): neurogenin 1 [K09081]
102526304: RE1-silencing transcription factor [K09222]
REST (102538543): RE1-silencing transcription factor [K09222]
HOXB1 (102526143): homeobox protein HoxA/B/D1 [K09301]
HOXD1 (102534093): homeobox protein HoxA/B/D1 [K09301]
HOXA1 (102537542): homeobox protein HoxA/B/D1 [K09301]
OTX1 (102533067): homeobox protein OTX1 [K09326]
HESX1 (102543580): homeobox protein expressed in ES cells 1 [K09354]
POU5F1 (102540115): POU domain transcription factor, class 5 [K09367]
ISL1 (102545470): insulin gene enhancer protein ISL-1 [K09370]
ZFHX3 (102531695): zinc finger homeobox protein 3 [K09378]
NANOG (102527549): homeobox protein Nanog [K10164]
TBX3 (102526953): T-box protein 3 [K10177]
RIF1 (102528288): telomere-associated protein RIF1 [K11138]
JAK1 (102544505): tyrosine-protein kinase JAK1 [K11217; EC 2.7.10.2]
JAK3 (102537935): tyrosine-protein kinase JAK3 [K11218; EC 2.7.10.2]
KAT6A (102533221): histone acetyltransferase KAT6A isoform X1 [K11305; EC 2.3.1.48]
SETDB1 (102545931): histone-lysine N-methyltransferase SETDB1 isoform X1 [K11421; EC 2.1.1.366]
BMI1 (102531304): polycomb group RING finger protein 4 [K11459]
PCGF2 (102533384): polycomb group RING finger protein 2 [K11460]
PCGF6 (102537029): polycomb group RING finger protein 6 [K11470]
JARID2 (102541776): protein Jumonji [K11478]
PCGF1 (102536409): polycomb group RING finger protein 1 [K11487]
PCGF3 (102534696): polycomb group RING finger protein 3 [K11488]
PCGF5 (102526203): polycomb group RING finger protein 5 [K11489]
ACVR1B (102529123): activin receptor type-1B isoform X1 [K13567; EC 2.7.11.30]
ACVR1C (102535112): activin receptor type-1C isoform X2 [K13568; EC 2.7.11.30]
BMPR1B (102531544): bone morphogenetic protein receptor type-1B isoform X3 [K13578; EC 2.7.11.30]
ACVR2B (102539874): activin receptor type-2B isoform X1 [K13596; EC 2.7.11.30]
SMARCAD1 (102536366): SWI/SNF-related matrix-associated actin-dependent regulator of chromatin subfamily A containing DEAD/H box 1 [K14439; EC 5.6.2.-]
MEIS1 (102538139): homeobox protein Meis1 [K15613]
SMAD5 (102531003): mothers against decapentaplegic homolog 5 [K16790]
SMAD9 (102541145): mothers against decapentaplegic homolog 9 [K16791]
SOX2 (102525751): transcription factor SOX2 (SOX group B) [K16796]
ID2 (102541504): DNA-binding protein inhibitor ID2 [K17693]
ID3 (102534780): DNA-binding protein inhibitor ID3 [K17694]
KLF4 (102534627): krueppel-like factor 4 [K17846]
MYF5 (102540353): myogenic factor 5 [K18484]
ZIC3 (102535979): zinc finger protein ZIC 3 [K18487]
DLX5 (102532448): homeobox protein DLX5 [K18489]
ESX1 (102527273): homeobox protein ESX1 [K18491]
LHX5 (102526434): LIM homeobox protein 5 [K18493]
FGF2 (102536146): fibroblast growth factor 2 [K18497]
DUSP9 (102530613): dual specificity protein phosphatase 9 [K18498; EC 3.1.3.16, 3.1.3.48]
SKIL (102542434): Ski-like protein [K18499]
INHBB (102532632): inhibin beta B chain [K22687]
INHBC (102525098): inhibin beta C chain [K22688]
INHBE (102525758): inhibin beta E chain [K22689]
SMAD3 (102531396): mothers against decapentaplegic homolog 3 [K23605]

Name of this pathway: Signaling pathways regulating pluripotency of stem cells - Vicugna pacos (alpaca)
KEGG pathway vpc04550
Class: Cellular Processes > Cellular community - eukaryotes
